MapMan bin: Cell wall organisation > sporopollenin > biosynthesis > tetraketide alpha-pyrone reductase (TKPR)
Species: Spirodela polyrhiza
Database: MapMan bin assignment (MapMan store resource 545)
Identifier: 21.8.1.6
Parent bin: Cell wall organisation > sporopollenin > biosynthesis

Genes assigned to this bin (1):
- spipo10g0016700
